Vitamin B12 metabolism in Clostridium pasteurianum BC1
Subsystem of AGORA2 Clostridium pasteurianum BC1, a genome-scale metabolic model of Clostridium pasteurianum BC1, version 2.01. It holds 25 reactions and 12 genes.

reaction | equation | compartment | EC | gene rule | PMID
CBIAT: Cobinamide adenyltransferase | ATP + Cobinamide + H+ ⇌ Adenosyl cobinamide + triphosphate(5-) | cytosol | 2.5.1.17 | CLOPA_RS05745 | -
ADOCBIK: Adenosyl cobinamide kinase | Adenosyl cobinamide + ATP → Adenosyl cobinamide phosphate + ADP + H+ | cytosol | 2.7.1.156 | CLOPA_RS19375 | -
ACBIPGT: Adenosyl cobinamide phosphate guanyltransferase | Adenosyl cobinamide phosphate + GTP + H+ → Adenosine-GDP-cobinamide + Diphosphate | cytosol | 2.7.1.156 | CLOPA_RS19375 | -
ADOCBLS: Adenosylcobalamin 5-phosphate synthase | Adenosine-GDP-cobinamide + N1-(alpha-D-ribosyl)-5,6-dimethylbenzimidazole → Adenosylcobalamin + GMP + H+ | cytosol | 3.1.3.73 | CLOPA_RS19370 | -
ADOCBIK2: Adenosyl cobinamide kinase (GTP) | Adenosyl cobinamide + GTP → Adenosyl cobinamide phosphate + GDP + H+ | cytosol | 2.7.1.156 | CLOPA_RS19375 | -
CPC8MM: precorrin-8X methylmutase | cobalt-precorrin 8 ⇌ Cobyrinate | cytosol | 5.4.1.2 | CLOPA_RS05760 | -
CPPPGO2: Oxygen Independent coproporphyrinogen-III oxidase | 2 S-Adenosyl-L-methionine + Coproporphyrinogen III → 2 CO2 + 2 5-Deoxyadenosine + 2 L-methionine + Protoporphyrinogen IX | cytosol | 1.3.99.22 | - | -
CYRDAAT: cob(I)yrinic acid a,c-diamide adenosyltransferase | ATP + Cob(I)yrinate a,c diamide + H+ → Adenosyl cobyrinate diamide + triphosphate(5-) | cytosol | 2.5.1.17 | CLOPA_RS05745 | -
ADCYRS: adenosylcobyric acid synthase (glutamine-hydrolysing) | Adenosyl cobyrinate diamide + 4 ATP + 4 L-glutamine + 4 H2O → adenosyl-cobyric acid + 4 ADP + 4 L-glutamate + 4 H+ + 4 phosphate | cytosol | 6.3.5.10 | CLOPA_RS05725 | -
ADCPS1: adenosylcobinamide-phosphate synthase | adenosyl-cobyric acid + 1-Aminopropan-2-ol + ATP → Adenosyl cobinamide + ADP + H+ + phosphate | cytosol | 6.3.1.10 | CLOPA_RS05730 | -
ADCPS2: adenosylcobinamide-phosphate synthase | adenosyl-cobyric acid + D-1-Aminopropan-2-ol O-phosphate + ATP → Adenosyl cobinamide phosphate + ADP + H+ + phosphate | cytosol | 6.3.1.10 | CLOPA_RS05730 | -
PC17M: precorrin-3B C17-methyltransferase | S-Adenosyl-L-methionine + Precorrin 3B → S-Adenosyl-L-homocysteine + 3 H+ + Precorrin 4 | cytosol | 2.1.1.131 | CLOPA_RS05800 | -
P1CM: S adenosyl L methionine precorrin 1 C methyltransferase | S-Adenosyl-L-methionine + Precorrin 1 ⇌ S-Adenosyl-L-homocysteine + dihydrosirohydrochlorin | cytosol | - | CLOPA_RS20435 | -
UPP3MT3: S adenosyl L methionine uroporphyrinogen III C methyltransferase | S-Adenosyl-L-methionine + Uroporphyrinogen III ⇌ S-Adenosyl-L-homocysteine + H+ + Precorrin 1 | cytosol | - | CLOPA_RS20435 | -
PC20M: precorrin-2 C20-methyltransferase | S-Adenosyl-L-methionine + dihydrosirohydrochlorin → S-Adenosyl-L-homocysteine + H+ + Precorrin 3 A | cytosol | 2.1.1.130 | CLOPA_RS05785 | -
SHCHD2: sirohydrochlorin dehydrogenase (NAD) | dihydrosirohydrochlorin + NAD+ → H+ + NADH + sirohydrochlorin | cytosol | 1.3.1.76, 2.1.1.107 | - | -
SHCHCC2: sirohydrochlorin cobaltochelatase, irreversible | Co2+ + sirohydrochlorin → cobalt-precorrin 2 + H+ | cytosol | 4.99.1.3 | CLOPA_RS05720 | -
CPC2MT: precorrin-2 C20-methyltransferase | S-Adenosyl-L-methionine + cobalt-precorrin 2 → S-Adenosyl-L-homocysteine + cobalt-precorrin 3 + H+ | cytosol | 2.1.1.130 | CLOPA_RS05785 | -
CPC3MT: precorrin-3B C17-methyltransferase | S-Adenosyl-L-methionine + cobalt-precorrin 3 → S-Adenosyl-L-homocysteine + cobalt-precorrin 4 | cytosol | 2.1.1.131 | CLOPA_RS05800 | -
CPC4MT: precorrin-4 C11-methyltransferase | S-Adenosyl-L-methionine + cobalt-precorrin 4 → S-Adenosyl-L-homocysteine + cobalt-precorrin 5 + H+ | cytosol | 2.1.1.133 | CLOPA_RS05790 | -
SHCHF: sirohydrochlorin ferrochelatase | Fe2+ + sirohydrochlorin → 3 H+ + Siroheme | cytosol | 2.1.1.107, 1.3.1.76, 4.99.1.4 | CLOPA_RS05720 | -
PC11M: precorrin-4 C11-methyltransferase | S-Adenosyl-L-methionine + Precorrin 4 → S-Adenosyl-L-homocysteine + H+ + Precorrin 5 | cytosol | 2.1.1.133 | CLOPA_RS05790 | -
PC8XM: precorrin-8X methylmutase | H+ + Precorrin 8 → Hydrogenobyrinate | cytosol | 5.4.1.2 | CLOPA_RS05760 | -
RZ5PP: alpha-ribazole 5-phosphate phosphatase | N1-(5-Phospho-alpha-D-ribosyl)-5,6-dimethylbenzimidazole + H2O → phosphate + N1-(alpha-D-ribosyl)-5,6-dimethylbenzimidazole | cytosol | 3.1.3.- | - | -
THRPD: threonine-phosphate decarboxylase | H+ + L-Threonine O-3-phosphate → D-1-Aminopropan-2-ol O-phosphate + CO2 | cytosol | 4.1.1.81 | CLOPA_RS05740 | -

Genes: CLOPA_RS19375, CLOPA_RS05730, CLOPA_RS05725, CLOPA_RS19370, CLOPA_RS05745, CLOPA_RS05785, CLOPA_RS05800, CLOPA_RS05790, CLOPA_RS05760, CLOPA_RS20435, CLOPA_RS05720, CLOPA_RS05740